Hypericibacter-adhaerens (paromita98/RECONSTRUCTION-OF-GENOME-SCALE-METABOLIC-MODEL): cis-vaccenate biosynthesis
Organism: Hypericibacter adhaerens
52 reactions and 18 genes.

1. Dodecanoyl-[acyl-carrier protein]:malonyl-CoA C-acyltransferase(decarboxylating, oxoacyl- and enoyl-reducing) (rxn05324_c0), EC 2.3.1.86
   H+ + NADH + (2E)-Dodecenoyl-[acp] → NAD + Dodecanoyl-ACP  (cytosol)
   Genes: NZ_CP042582_1_1697096_1695576 or NZ_CP042582_1_1995473_1993839 or NZ_CP042582_1_2421667_2423262 or NZ_CP042582_1_289610_288066 or NZ_CP042582_1_3287269_3285674 or NZ_CP042582_1_4193535_4194311 or NZ_CP042582_1_4995552_4996958 or NZ_CP042582_1_5306979_5308640 or NZ_CP042582_1_5761636_5760167 or NZ_CP042582_1_972884_972138
   KEGG R04724; MetaNetX MNXR109080

2. dodecanoyl-[acyl-carrier-protein]:malonyl-[acyl-carrier-protein] C-acyltransferase (decarboxylating) (rxn05345_c0), EC 2.3.1.179, 2.3.1.41
   H+ + Dodecanoyl-ACP + Malonyl-acyl-carrierprotein- → CO2 + 3-oxotetradecanoyl-acp + ACP  (cytosol)
   Genes: NZ_CP042582_1_1431683_1432903 or NZ_CP042582_1_1697096_1695576 or NZ_CP042582_1_1912741_1911539 or NZ_CP042582_1_1995473_1993839 or NZ_CP042582_1_2421667_2423262 or NZ_CP042582_1_289610_288066 or NZ_CP042582_1_3019365_3018400 or NZ_CP042582_1_3287269_3285674 or NZ_CP042582_1_3325721_3324504 or NZ_CP042582_1_3498466_3497210 or NZ_CP042582_1_4995552_4996958 or NZ_CP042582_1_5306979_5308640 or NZ_CP042582_1_5761636_5760167
   KEGG R04726; MetaNetX MNXR109082

3. (3R)-3-Hydroxytetradecanoyl-[acyl-carrier-protein]:NADP+ oxidoreductase (rxn05342_c0), EC 2.3.1.86
   NADP + HMA ⇌ H+ + NADPH + 3-oxotetradecanoyl-acp  (cytosol)
   Genes: NZ_CP042582_1_1697096_1695576 or NZ_CP042582_1_1995473_1993839 or NZ_CP042582_1_2421667_2423262 or NZ_CP042582_1_289610_288066 or NZ_CP042582_1_3287269_3285674 or NZ_CP042582_1_3499693_3498959 or NZ_CP042582_1_4995552_4996958 or NZ_CP042582_1_5306979_5308640 or NZ_CP042582_1_5761636_5760167
   KEGG R04566; MetaNetX MNXR94944

4. Dodecanoyl-[acyl-carrier-protein] hydrolase (rxn06556_c0), EC 3.1.2.21
   H2O + Dodecanoyl-ACP → H+ + ACP + ddca  (cytosol)
   Genes: NZ_CP042582_1_1708178_1706007 or NZ_CP042582_1_757446_759527
   KEGG R04014; MetaNetX MNXR108591

5. (3R)-3-Hydroxybutanoyl-[acyl-carrier-protein] hydro-lyase (rxn05329_c0), EC 4.2.1.59, 4.2.1.58, 4.2.1.60, 4.2.1.61
   (R)-3-Hydroxybutanoyl-[acyl-carrier protein] → H2O + But-2-enoyl-[acyl-carrier protein]  (cytosol)
   KEGG R04428; MetaNetX MNXR94886

6. Butyryl-[acyl-carrier protein]:malonyl-CoA C-acyltransferase(decarboxylating, oxoacyl- and enoyl-reducing) (rxn05322_c0), EC 2.3.1.86
   H+ + NADH + But-2-enoyl-[acyl-carrier protein] → NAD + Butyryl-ACP  (cytosol)
   Genes: NZ_CP042582_1_1697096_1695576 or NZ_CP042582_1_1995473_1993839 or NZ_CP042582_1_2421667_2423262 or NZ_CP042582_1_289610_288066 or NZ_CP042582_1_3287269_3285674 or NZ_CP042582_1_4193535_4194311 or NZ_CP042582_1_4995552_4996958 or NZ_CP042582_1_5306979_5308640 or NZ_CP042582_1_5761636_5760167 or NZ_CP042582_1_972884_972138
   KEGG R04429; MetaNetX MNXR108883

7. butyryl-[acyl-carrier protein]:malonyl-[acyl-carrier-protein] C-acyltransferase (decarboxylating) (rxn05346_c0), EC 2.3.1.179, 2.3.1.41
   H+ + Butyryl-ACP + Malonyl-acyl-carrierprotein- → CO2 + 3-Oxohexanoyl-[acp] + ACP  (cytosol)
   Genes: NZ_CP042582_1_1431683_1432903 or NZ_CP042582_1_1697096_1695576 or NZ_CP042582_1_1912741_1911539 or NZ_CP042582_1_1995473_1993839 or NZ_CP042582_1_2421667_2423262 or NZ_CP042582_1_289610_288066 or NZ_CP042582_1_3019365_3018400 or NZ_CP042582_1_3287269_3285674 or NZ_CP042582_1_3325721_3324504 or NZ_CP042582_1_3498466_3497210 or NZ_CP042582_1_4995552_4996958 or NZ_CP042582_1_5306979_5308640 or NZ_CP042582_1_5761636_5760167
   KEGG R04952; MetaNetX MNXR109245

8. (3R)-3-Hydroxyhexanoyl-[acyl-carrier-protein]:NADP+ oxidoreductase (rxn05337_c0), EC 2.3.1.86
   NADP + D-3-Hydroxyhexanoyl-[acp] ⇌ H+ + NADPH + 3-Oxohexanoyl-[acp]  (cytosol)
   Genes: NZ_CP042582_1_1697096_1695576 or NZ_CP042582_1_1995473_1993839 or NZ_CP042582_1_2421667_2423262 or NZ_CP042582_1_289610_288066 or NZ_CP042582_1_3287269_3285674 or NZ_CP042582_1_3499693_3498959 or NZ_CP042582_1_4995552_4996958 or NZ_CP042582_1_5306979_5308640 or NZ_CP042582_1_5761636_5760167
   KEGG R04953; MetaNetX MNXR94952

9. 3-hydroxyacyl-[acyl-carrier-protein] dehydratase (n-C4:0) (rxn07981_c0), EC 4.2.1.59, 4.2.1.58, 4.2.1.60, 4.2.1.61
   (R)-3-Hydroxyacyl-[acyl-carrier protein] ⇌ H2O + But-2-enoyl-[acyl-carrier protein]  (cytosol)

10. (3R)-3-Hydroxybutanoyl-[acyl-carrier-protein] hydro-lyase (rxn05330_c0), EC 2.3.1.86
   D-3-Hydroxyhexanoyl-[acp] ⇌ H2O + (2E)-Hexenoyl-[acp]  (cytosol)
   Genes: NZ_CP042582_1_1697096_1695576 or NZ_CP042582_1_1995473_1993839 or NZ_CP042582_1_2421667_2423262 or NZ_CP042582_1_289610_288066 or NZ_CP042582_1_3287269_3285674 or NZ_CP042582_1_4995552_4996958 or NZ_CP042582_1_5306979_5308640 or NZ_CP042582_1_5761636_5760167
   KEGG R04954; MetaNetX MNXR94887

11. Hexanoyl-[acyl-carrier protein]:malonyl-CoA C-acyltransferase(decarboxylating, oxoacyl- and enoyl-reducing) (rxn05326_c0), EC 2.3.1.86
   H+ + NADH + (2E)-Hexenoyl-[acp] → NAD + Hexanoyl-ACP  (cytosol)
   Genes: NZ_CP042582_1_1697096_1695576 or NZ_CP042582_1_1995473_1993839 or NZ_CP042582_1_2421667_2423262 or NZ_CP042582_1_289610_288066 or NZ_CP042582_1_3287269_3285674 or NZ_CP042582_1_4193535_4194311 or NZ_CP042582_1_4995552_4996958 or NZ_CP042582_1_5306979_5308640 or NZ_CP042582_1_5761636_5760167 or NZ_CP042582_1_972884_972138
   KEGG R04955; MetaNetX MNXR109246

12. hexanoyl-[acyl-carrier protein]:malonyl-[acyl-carrier-protein] C-acyltransferase (decarboxylating) (rxn05350_c0), EC 2.3.1.179, 2.3.1.41
   H+ + Hexanoyl-ACP + Malonyl-acyl-carrierprotein- → CO2 + 3-oxooctanoyl-acp + ACP  (cytosol)
   Genes: NZ_CP042582_1_1431683_1432903 or NZ_CP042582_1_1697096_1695576 or NZ_CP042582_1_1912741_1911539 or NZ_CP042582_1_1995473_1993839 or NZ_CP042582_1_2421667_2423262 or NZ_CP042582_1_289610_288066 or NZ_CP042582_1_3019365_3018400 or NZ_CP042582_1_3287269_3285674 or NZ_CP042582_1_3325721_3324504 or NZ_CP042582_1_3498466_3497210 or NZ_CP042582_1_4995552_4996958 or NZ_CP042582_1_5306979_5308640 or NZ_CP042582_1_5761636_5760167
   KEGG R04957; MetaNetX MNXR109248

13. (3R)-3-Hydroxyoctanoyl-[acyl-carrier-protein]:NADP+ oxidoreductase (rxn05341_c0), EC 2.3.1.86
   NADP + (R)-3-Hydroxyoctanoyl-[acyl-carrier protein] ⇌ H+ + NADPH + 3-oxooctanoyl-acp  (cytosol)
   Genes: NZ_CP042582_1_1697096_1695576 or NZ_CP042582_1_1995473_1993839 or NZ_CP042582_1_2421667_2423262 or NZ_CP042582_1_289610_288066 or NZ_CP042582_1_3287269_3285674 or NZ_CP042582_1_3499693_3498959 or NZ_CP042582_1_4995552_4996958 or NZ_CP042582_1_5306979_5308640 or NZ_CP042582_1_5761636_5760167
   KEGG R04536; MetaNetX MNXR94953

14. (3R)-3-Hydroxypalmitoyl-[acyl-carrier-protein] hydro-lyase (rxn05332_c0), EC 2.3.1.86
   R-3-hydroxypalmitoyl-acyl-carrierprotein- ⇌ H2O + (2E)-Hexadecenoyl-[acp]  (cytosol)
   Genes: NZ_CP042582_1_1697096_1695576 or NZ_CP042582_1_1995473_1993839 or NZ_CP042582_1_2421667_2423262 or NZ_CP042582_1_289610_288066 or NZ_CP042582_1_3287269_3285674 or NZ_CP042582_1_4995552_4996958 or NZ_CP042582_1_5306979_5308640 or NZ_CP042582_1_5761636_5760167
   KEGG R04544; MetaNetX MNXR94881

15. Hexadecanoyl-[acyl-carrier protein]:malonyl-CoA C-acyltransferase(decarboxylating, oxoacyl- and enoyl-reducing) (rxn05328_c0), EC 2.3.1.86
   H+ + NADH + (2E)-Hexadecenoyl-[acp] → NAD + hexadecanoyl-acp  (cytosol)
   Genes: NZ_CP042582_1_1697096_1695576 or NZ_CP042582_1_1995473_1993839 or NZ_CP042582_1_2421667_2423262 or NZ_CP042582_1_289610_288066 or NZ_CP042582_1_3287269_3285674 or NZ_CP042582_1_4193535_4194311 or NZ_CP042582_1_4995552_4996958 or NZ_CP042582_1_5306979_5308640 or NZ_CP042582_1_5761636_5760167 or NZ_CP042582_1_972884_972138
   KEGG R04969; MetaNetX MNXR109258

16. trans hexadecenoyl-[acp] reductase (rxn08392_c0), EC 1.3.1.9
   H+ + NADH + (2E)-Hexadecenoyl-[acp] → NAD + Palmitoyl-ACP  (cytosol)
   Genes: NZ_CP042582_1_4193535_4194311 or NZ_CP042582_1_972884_972138

17. (3R)-3-Hydroxybutanoyl-[acyl-carrier-protein] hydro-lyase (rxn05334_c0), EC 2.3.1.86
   (R)-3-Hydroxyoctanoyl-[acyl-carrier protein] → H2O + (2E)-Octenoyl-[acp]  (cytosol)
   Genes: NZ_CP042582_1_1697096_1695576 or NZ_CP042582_1_1995473_1993839 or NZ_CP042582_1_2421667_2423262 or NZ_CP042582_1_289610_288066 or NZ_CP042582_1_3287269_3285674 or NZ_CP042582_1_4995552_4996958 or NZ_CP042582_1_5306979_5308640 or NZ_CP042582_1_5761636_5760167
   KEGG R04537; MetaNetX MNXR94888

18. Octanoyl-[acyl-carrier protein]:malonyl-CoA C-acyltransferase(decarboxylating, oxoacyl- and enoyl-reducing) (rxn05325_c0), EC 2.3.1.86
   H+ + NADH + (2E)-Octenoyl-[acp] → NAD + Octanoyl-ACP  (cytosol)
   Genes: NZ_CP042582_1_1697096_1695576 or NZ_CP042582_1_1995473_1993839 or NZ_CP042582_1_2421667_2423262 or NZ_CP042582_1_289610_288066 or NZ_CP042582_1_3287269_3285674 or NZ_CP042582_1_4193535_4194311 or NZ_CP042582_1_4995552_4996958 or NZ_CP042582_1_5306979_5308640 or NZ_CP042582_1_5761636_5760167 or NZ_CP042582_1_972884_972138
   KEGG R04958; MetaNetX MNXR109249

19. Octanoyl-[acyl-carrier protein]:malonyl-[acyl-carrier-protein] C-acyltransferase (decarboxylating) (rxn05343_c0), EC 2.3.1.179, 2.3.1.41
   H+ + Octanoyl-ACP + Malonyl-acyl-carrierprotein- → CO2 + 3-oxodecanoyl-acp + ACP  (cytosol)
   Genes: NZ_CP042582_1_1431683_1432903 or NZ_CP042582_1_1697096_1695576 or NZ_CP042582_1_1912741_1911539 or NZ_CP042582_1_1995473_1993839 or NZ_CP042582_1_2421667_2423262 or NZ_CP042582_1_289610_288066 or NZ_CP042582_1_3019365_3018400 or NZ_CP042582_1_3287269_3285674 or NZ_CP042582_1_3325721_3324504 or NZ_CP042582_1_3498466_3497210 or NZ_CP042582_1_4995552_4996958 or NZ_CP042582_1_5306979_5308640 or NZ_CP042582_1_5761636_5760167
   KEGG R04960; MetaNetX MNXR109251

20. (3R)-3-Hydroxydecanoyl-[acyl-carrier-protein]:NADP+ oxidoreductase (rxn05338_c0), EC 2.3.1.86
   H+ + NADPH + 3-oxodecanoyl-acp → NADP + (R)-3-Hydroxydecanoyl-[acyl-carrier protein]  (cytosol)
   Genes: NZ_CP042582_1_1697096_1695576 or NZ_CP042582_1_1995473_1993839 or NZ_CP042582_1_2421667_2423262 or NZ_CP042582_1_289610_288066 or NZ_CP042582_1_3287269_3285674 or NZ_CP042582_1_3499693_3498959 or NZ_CP042582_1_4995552_4996958 or NZ_CP042582_1_5306979_5308640 or NZ_CP042582_1_5761636_5760167
   KEGG R04534; MetaNetX MNXR94941

21. (3R)-3-Hydroxybutanoyl-[acyl-carrier-protein] hydro-lyase (rxn05333_c0), EC 2.3.1.86
   (R)-3-Hydroxydecanoyl-[acyl-carrier protein] ⇌ H2O + (2E)-Decenoyl-[acp]  (cytosol)
   Genes: NZ_CP042582_1_1697096_1695576 or NZ_CP042582_1_1995473_1993839 or NZ_CP042582_1_2421667_2423262 or NZ_CP042582_1_289610_288066 or NZ_CP042582_1_3287269_3285674 or NZ_CP042582_1_4995552_4996958 or NZ_CP042582_1_5306979_5308640 or NZ_CP042582_1_5761636_5760167
   KEGG R04535; MetaNetX MNXR94876

22. Decanoyl-[acyl-carrier protein]:malonyl-CoA C-acyltransferase(decarboxylating, oxoacyl- and enoyl-reducing) (rxn05327_c0), EC 2.3.1.86
   H+ + NADH + (2E)-Decenoyl-[acp] → NAD + Decanoyl-ACP  (cytosol)
   Genes: NZ_CP042582_1_1697096_1695576 or NZ_CP042582_1_1995473_1993839 or NZ_CP042582_1_2421667_2423262 or NZ_CP042582_1_289610_288066 or NZ_CP042582_1_3287269_3285674 or NZ_CP042582_1_4193535_4194311 or NZ_CP042582_1_4995552_4996958 or NZ_CP042582_1_5306979_5308640 or NZ_CP042582_1_5761636_5760167 or NZ_CP042582_1_972884_972138
   KEGG R04961; MetaNetX MNXR109252

23. Decanoyl-[acyl-carrier protein]:malonyl-[acyl-carrier-protein] C-acyltransferase (decarboxylating) (rxn05348_c0), EC 2.3.1.179, 2.3.1.41
   H+ + Decanoyl-ACP + Malonyl-acyl-carrierprotein- → CO2 + 3-oxododecanoyl-acp + ACP  (cytosol)
   Genes: NZ_CP042582_1_1431683_1432903 or NZ_CP042582_1_1697096_1695576 or NZ_CP042582_1_1912741_1911539 or NZ_CP042582_1_1995473_1993839 or NZ_CP042582_1_2421667_2423262 or NZ_CP042582_1_289610_288066 or NZ_CP042582_1_3019365_3018400 or NZ_CP042582_1_3287269_3285674 or NZ_CP042582_1_3325721_3324504 or NZ_CP042582_1_3498466_3497210 or NZ_CP042582_1_4995552_4996958 or NZ_CP042582_1_5306979_5308640 or NZ_CP042582_1_5761636_5760167
   KEGG R04963; MetaNetX MNXR109254

24. (3R)-3-Hydroxydodecanoyl-[acyl-carrier-protein]:NADP+ oxidoreductase (rxn05340_c0), EC 2.3.1.86
   NADP + D-3-Hydroxydodecanoyl-[acp] ⇌ H+ + NADPH + 3-oxododecanoyl-acp  (cytosol)
   Genes: NZ_CP042582_1_1697096_1695576 or NZ_CP042582_1_1995473_1993839 or NZ_CP042582_1_2421667_2423262 or NZ_CP042582_1_289610_288066 or NZ_CP042582_1_3287269_3285674 or NZ_CP042582_1_3499693_3498959 or NZ_CP042582_1_4995552_4996958 or NZ_CP042582_1_5306979_5308640 or NZ_CP042582_1_5761636_5760167
   KEGG R04964; MetaNetX MNXR94942

25. fatty-acyl-ACP hydrolase (rxn08433_c0), EC 3.1.2.14
   H2O + Decanoyl-ACP → H+ + ACP + Decanoate  (cytosol)
   KEGG R08158; MetaNetX MNXR111735

26. fatty-acyl-ACP hydrolase (rxn08438_c0), EC 3.1.2.14
   H2O + Octanoyl-ACP → H+ + ACP + octanoate  (cytosol)
   KEGG R08157; MetaNetX MNXR111734

27. (3R)-3-Hydroxypalmitoyl-[acyl-carrier-protein] hydro-lyase (rxn05335_c0), EC 2.3.1.86
   HMA ⇌ H2O + (2E)-Tetradecenoyl-[acp]  (cytosol)
   Genes: NZ_CP042582_1_1697096_1695576 or NZ_CP042582_1_1995473_1993839 or NZ_CP042582_1_2421667_2423262 or NZ_CP042582_1_289610_288066 or NZ_CP042582_1_3287269_3285674 or NZ_CP042582_1_4995552_4996958 or NZ_CP042582_1_5306979_5308640 or NZ_CP042582_1_5761636_5760167
   KEGG R04568; MetaNetX MNXR94879

28. Tetradecanoyl-[acyl-carrier protein]:malonyl-CoA C-acyltransferase(decarboxylating, oxoacyl- and enoyl-reducing) (rxn05323_c0), EC 2.3.1.86
   H+ + NADH + (2E)-Tetradecenoyl-[acp] → NAD + Myristoyl-ACP  (cytosol)
   Genes: NZ_CP042582_1_1697096_1695576 or NZ_CP042582_1_1995473_1993839 or NZ_CP042582_1_2421667_2423262 or NZ_CP042582_1_289610_288066 or NZ_CP042582_1_3287269_3285674 or NZ_CP042582_1_4193535_4194311 or NZ_CP042582_1_4995552_4996958 or NZ_CP042582_1_5306979_5308640 or NZ_CP042582_1_5761636_5760167 or NZ_CP042582_1_972884_972138
   KEGG R04966; MetaNetX MNXR109255

29. Tetradecanoyl-[acyl-carrier protein]:malonyl-[acyl-carrier-protein] C-acyltransferase (decarboxylating) (rxn05344_c0), EC 2.3.1.179, 2.3.1.41
   H+ + Myristoyl-ACP + Malonyl-acyl-carrierprotein- → CO2 + 3-oxohexadecanoyl-acp + ACP  (cytosol)
   Genes: NZ_CP042582_1_1431683_1432903 or NZ_CP042582_1_1697096_1695576 or NZ_CP042582_1_1912741_1911539 or NZ_CP042582_1_1995473_1993839 or NZ_CP042582_1_2421667_2423262 or NZ_CP042582_1_289610_288066 or NZ_CP042582_1_3019365_3018400 or NZ_CP042582_1_3287269_3285674 or NZ_CP042582_1_3325721_3324504 or NZ_CP042582_1_3498466_3497210 or NZ_CP042582_1_4995552_4996958 or NZ_CP042582_1_5306979_5308640 or NZ_CP042582_1_5761636_5760167
   KEGG R04968; MetaNetX MNXR109257

30. (3R)-3-Hydroxypalmitoyl-[acyl-carrier-protein]:NADP+ oxidoreductase (rxn05336_c0), EC 2.3.1.86
   NADP + R-3-hydroxypalmitoyl-acyl-carrierprotein- ⇌ H+ + NADPH + 3-oxohexadecanoyl-acp  (cytosol)
   Genes: NZ_CP042582_1_1697096_1695576 or NZ_CP042582_1_1995473_1993839 or NZ_CP042582_1_2421667_2423262 or NZ_CP042582_1_289610_288066 or NZ_CP042582_1_3287269_3285674 or NZ_CP042582_1_3499693_3498959 or NZ_CP042582_1_4995552_4996958 or NZ_CP042582_1_5306979_5308640 or NZ_CP042582_1_5761636_5760167
   KEGG R04543; MetaNetX MNXR94946

31. fatty-acyl-ACP hydrolase (rxn08434_c0), EC 3.1.2.14
   H2O + Myristoyl-ACP → H+ + ACP + Myristic acid  (cytosol)
   KEGG R08159; MetaNetX MNXR111736

32. (3R)-3-Hydroxybutanoyl-[acyl-carrier protein]:NADP+ oxidoreductase (rxn05339_c0), EC 2.3.1.86
   NADP + (R)-3-Hydroxybutanoyl-[acyl-carrier protein] ⇌ H+ + NADPH + Acetoacetyl-ACP  (cytosol)
   Genes: NZ_CP042582_1_1697096_1695576 or NZ_CP042582_1_1995473_1993839 or NZ_CP042582_1_2421667_2423262 or NZ_CP042582_1_289610_288066 or NZ_CP042582_1_3287269_3285674 or NZ_CP042582_1_3499693_3498959 or NZ_CP042582_1_4995552_4996958 or NZ_CP042582_1_5306979_5308640 or NZ_CP042582_1_5761636_5760167
   KEGG R04533; MetaNetX MNXR94951

33. Acyl-[acyl-carrier-protein]:malonyl-[acyl-carrier-protein] C-acyltransferase (decarboxylating) (rxn05347_c0), EC 2.3.1.179, 2.3.1.41
   H+ + Malonyl-acyl-carrierprotein- + Acetyl-ACP → CO2 + Acetoacetyl-ACP + ACP  (cytosol)
   Genes: NZ_CP042582_1_1431683_1432903 or NZ_CP042582_1_1697096_1695576 or NZ_CP042582_1_1912741_1911539 or NZ_CP042582_1_1995473_1993839 or NZ_CP042582_1_2421667_2423262 or NZ_CP042582_1_289610_288066 or NZ_CP042582_1_3019365_3018400 or NZ_CP042582_1_3287269_3285674 or NZ_CP042582_1_3325721_3324504 or NZ_CP042582_1_3498466_3497210 or NZ_CP042582_1_4995552_4996958 or NZ_CP042582_1_5306979_5308640 or NZ_CP042582_1_5761636_5760167
   KEGG R04355; MetaNetX MNXR100912

34. acyl-[acyl-carrier-protein]:NAD+ oxidoreductase (rxn05994_c0), EC 1.3.1.9
   H+ + NADH + trans-2,3-Dehydroacyl-[acyl-carrier protein] → NAD + Acyl-[acyl-carrier protein]  (cytosol)
   Genes: NZ_CP042582_1_4193535_4194311 or NZ_CP042582_1_972884_972138
   KEGG R01403; MetaNetX MNXR106970

35. (3R)-3-Hydroxypalmitoyl-[acyl-carrier protein] hydro-lyase (rxn06698_c0), EC 4.2.1.59, 4.2.1.58, 4.2.1.60, 4.2.1.61
   R-3-hydroxypalmitoyl-acyl-carrierprotein- ⇌ H2O + 2-Hexadecenoyl-[acyl-carrier protein]  (cytosol)

36. rxn07579 (rxn07579_c0), EC 1.3.1.9
   H+ + NADH + (2E)-Octadecenoyl-[acp] → NAD + Stearoyl-[acyl-carrier protein]  (cytosol)
   Genes: NZ_CP042582_1_4193535_4194311 or NZ_CP042582_1_972884_972138
   KEGG R07765; MetaNetX MNXR111353

37. RXN-9548 (rxn34724_c0), EC 3.1.2.14
   H2O + Stearoyl-[acyl-carrier protein] → H+ + ACP + ocdca  (cytosol)

38. 3-oxoacyl-[acyl-carrier-protein] reductase (n-C12:1) (rxn07987_c0), EC 1.1.1.100
   H+ + NADPH + 3-oxo-cis-dodec-5-enoyl-[acyl-carrier protein] ⇌ NADP + (R)-3-hydroxy-cis-dodec-5-enoyl-[acyl-carrier protein]  (cytosol)
   Genes: NZ_CP042582_1_3499693_3498959

39. 3-hydroxyacyl-[acyl-carrier-protein] dehydratase (n-C12:1) (rxn07976_c0), EC 4.2.1.59, 4.2.1.58, 4.2.1.60, 4.2.1.61
   (R)-3-hydroxy-cis-dodec-5-enoyl-[acyl-carrier protein] → H2O + trans-3-cis-5-dodecenoyl-[acyl-carrier protein]  (cytosol)

40. enoyl-[acyl-carrier-protein] reductase (NADH) (n-C12:1) (rxn08386_c0), EC 1.3.1.9
   H+ + NADH + trans-3-cis-5-dodecenoyl-[acyl-carrier protein] ⇌ NAD + cis-dodec-5-enoyl-[acyl-carrier protein]  (cytosol)
   Genes: NZ_CP042582_1_4193535_4194311 or NZ_CP042582_1_972884_972138

41. 3-oxoacyl-[acyl-carrier-protein] reductase (n-C14:1) (rxn07989_c0), EC 1.1.1.100
   H+ + NADPH + 3-oxo-cis-myristol-7-eoyl-[acyl-carrier protein] ⇌ NADP + (R)-3-hydroxy-cis-myristol-7-eoyl-[acyl-carrier protein]  (cytosol)
   Genes: NZ_CP042582_1_3499693_3498959

42. 3-hydroxyacyl-[acyl-carrier-protein] dehydratase (n-C14:1) (rxn07977_c0), EC 4.2.1.59, 4.2.1.58, 4.2.1.60, 4.2.1.61
   (R)-3-hydroxy-cis-myristol-7-eoyl-[acyl-carrier protein] → H2O + trans-3-cis-7-myristoleoyl-[acyl-carrier protein]  (cytosol)

43. enoyl-[acyl-carrier-protein] reductase (NADH) (n-C14:1) (rxn08390_c0), EC 1.3.1.9
   H+ + NADH + trans-3-cis-7-myristoleoyl-[acyl-carrier protein] ⇌ NAD + Tetradecenoyl-ACP  (cytosol)
   Genes: NZ_CP042582_1_4193535_4194311 or NZ_CP042582_1_972884_972138

44. 3-oxoacyl-[acyl-carrier-protein] reductase (n-C16:1) (rxn07991_c0), EC 1.1.1.100
   H+ + NADPH + 3-oxo-cis-palm-9-eoyl-[acyl-carrier protein] ⇌ NADP + (R)-3-hydroxy-cis-palm-9-eoyl-[acyl-carrier protein]  (cytosol)
   Genes: NZ_CP042582_1_3499693_3498959

45. 3-hydroxyacyl-[acyl-carrier-protein] dehydratase (n-C16:1) (rxn07978_c0), EC 4.2.1.59, 4.2.1.58, 4.2.1.60, 4.2.1.61
   (R)-3-hydroxy-cis-palm-9-eoyl-[acyl-carrier protein] → H2O + trans-3-cis-9-palmitoleoyl-[acyl-carrier protein]  (cytosol)

46. enoyl-[acyl-carrier-protein] reductase (NADH) (n-C16:1) (rxn08394_c0), EC 1.3.1.9
   H+ + NADH + trans-3-cis-9-palmitoleoyl-[acyl-carrier protein] ⇌ NAD + Hexadecenoyl-ACP  (cytosol)
   Genes: NZ_CP042582_1_4193535_4194311 or NZ_CP042582_1_972884_972138

47. 3-oxoacyl-[acyl-carrier-protein] reductase (n-C18:0) (rxn07992_c0), EC 1.1.1.100
   H+ + NADPH + 3-Oxooctadecanoyl-[acyl-carrier protein] ⇌ NADP + R-3-Hydroxyoctadecanoyl-acyl-carrierprotein-  (cytosol)
   Genes: NZ_CP042582_1_3499693_3498959

48. 3-hydroxyacyl-[acyl-carrier-protein] dehydratase (n-C18:0) (rxn07979_c0), EC 4.2.1.59, 4.2.1.58, 4.2.1.60, 4.2.1.61
   R-3-Hydroxyoctadecanoyl-acyl-carrierprotein- → H2O + trans-octadec-2-enoyl-[acyl-carrier protein]  (cytosol)
   KEGG R07764; MetaNetX MNXR94883

49. 3-oxoacyl-[acyl-carrier-protein] reductase (n-C18:1) (rxn07993_c0), EC 1.1.1.100
   H+ + NADPH + 3-oxo-cis-vacc-11-enoyl-[acyl-carrier protein] ⇌ NADP + (R)-3-hydroxy-cis-vacc-11-enoyl-[acyl-carrier protein]  (cytosol)
   Genes: NZ_CP042582_1_3499693_3498959

50. 3-hydroxyacyl-[acyl-carrier-protein] dehydratase (n-C18:1) (rxn07980_c0), EC 4.2.1.59, 4.2.1.58, 4.2.1.60, 4.2.1.61
   (R)-3-hydroxy-cis-vacc-11-enoyl-[acyl-carrier protein] → H2O + trans-3-cis-11-vacceoyl-[acyl-carrier protein]  (cytosol)

51. enoyl-[acyl-carrier-protein] reductase (NADH) (n-C18:1) (rxn08398_c0), EC 1.3.1.9
   H+ + NADH + trans-3-cis-11-vacceoyl-[acyl-carrier protein] ⇌ NAD + Octadecenoyl-ACP  (cytosol)
   Genes: NZ_CP042582_1_4193535_4194311 or NZ_CP042582_1_972884_972138

52. fatty-acyl-ACP hydrolase (rxn09456_c0), EC 3.1.2.14
   H2O + Octadecanoyl-ACP → H+ + ACP + ocdca  (cytosol)

Genes: NZ_CP042582_1_1697096_1695576, NZ_CP042582_1_1995473_1993839, NZ_CP042582_1_2421667_2423262, NZ_CP042582_1_289610_288066, NZ_CP042582_1_3287269_3285674, NZ_CP042582_1_4193535_4194311, NZ_CP042582_1_4995552_4996958, NZ_CP042582_1_5306979_5308640, NZ_CP042582_1_5761636_5760167, NZ_CP042582_1_972884_972138, NZ_CP042582_1_3499693_3498959, NZ_CP042582_1_1431683_1432903, NZ_CP042582_1_1912741_1911539, NZ_CP042582_1_3019365_3018400, NZ_CP042582_1_3325721_3324504, NZ_CP042582_1_3498466_3497210, NZ_CP042582_1_1708178_1706007, NZ_CP042582_1_757446_759527